Urate degradation in Actinoplanes xinjiangensis

Class: Purine metabolism. Proteins placed by automatic annotation (unreviewed entries).

Sub-pathway: (S)-allantoin from urate
Step 1 of 3: factor independent urate hydroxylase (EC 1.7.3.3). Genes: BC793_102264 (A0A316FU43)
  urate + O2 + H2O = 5-hydroxyisourate + H2O2 [RHEA:21368]
